One subsystem of EMBL GEMs Mucilaginibacter mallensis MP1X4, a genome-scale metabolic model of Mucilaginibacter mallensis MP1X4: 38 reactions and 20 genes.
The model file names no subsystems; reactions are grouped by the subsystem or pathway that their identifiers have in BiGG, VMH, KEGG or MetaCyc, so a group may be only a fragment of its pathway.

1. Acetyl-CoA C-acyltransferase (decanoyl-CoA) (r), EC 2.3.1.9
   3-Oxododecanoyl-CoA + CoA -> Acetyl-CoA + Decanoyl-CoA (n-C10:0CoA)  (cytosol)
   Genes: WP_091371536.1 or WP_091380023.1

2. Acetyl-CoA C-acetyltransferase, EC 2.3.1.9
   2 Acetyl-CoA <-> Acetoacetyl-CoA + CoA  (cytosol)
   Genes: WP_091371536.1 or WP_091380023.1

3. 3-hydroxyacyl-CoA dehydrogenase (acetoacetyl-CoA), EC 1.1.1.35
   Acetoacetyl-CoA + H+ + NADH <-> (S)-3-Hydroxybutanoyl-CoA + NAD+  (cytosol)
   Genes: WP_091372607.1

4. 3-hydroxyacyl-CoA dehydratase (3-hydroxybutanoyl-CoA), EC 4.2.1.55
   (S)-3-Hydroxybutanoyl-CoA <-> Crotonoyl-CoA + H2O  (cytosol)
   Genes: WP_091378776.1

5. 3-ketoacyl-CoA thiolase, EC 2.3.1.9
   Acetoacetyl-CoA + CoA -> 2 Acetyl-CoA  (cytosol)
   Genes: WP_091371536.1

6. Acetyl-CoA C-acyltransferase (butanoyl-CoA) (r), EC 2.3.1.9
   Acetyl-CoA + Butanoyl-CoA <-> 3-Oxohexanoyl-CoA + CoA  (cytosol)
   Genes: WP_091371536.1 or WP_091380023.1

7. 3-hydroxyacyl-CoA dehydrogenase (3-oxohexanoyl-CoA), EC 1.1.1.35
   3-Oxohexanoyl-CoA + H+ + NADH <-> (S)-3-Hydroxyhexanoyl-CoA + NAD+  (cytosol)
   Genes: WP_091372607.1 or WP_091381006.1

8. 3-hydroxyacyl-CoA dehydratase (3-hydroxyhexanoyl-CoA), EC 4.2.1.74
   (S)-3-Hydroxyhexanoyl-CoA <-> H2O + Trans-Hex-2-enoyl-CoA  (cytosol)
   Genes: WP_091369718.1 or WP_091378776.1 or WP_091380017.1

9. Acetyl-CoA C-acyltransferase (hexanoyl-CoA) (r), EC 2.3.1.9
   Acetyl-CoA + Hexanoyl-CoA (n-C6:0CoA) <-> 3-Oxooctanoyl-CoA + CoA  (cytosol)
   Genes: WP_091371536.1 or WP_091380023.1

10. 3-hydroxyacyl-CoA dehydrogenase (3-oxooctanoyl-CoA), EC 1.1.1.35
   3-Oxooctanoyl-CoA + H+ + NADH <-> (S)-3-Hydroxyoctanoyl-CoA + NAD+  (cytosol)
   Genes: WP_091372607.1 or WP_091381006.1

11. 3-hydroxyacyl-CoA dehydratase (3-hydroxyoctanoyl-CoA), EC 4.2.1.74
   (S)-3-Hydroxyoctanoyl-CoA <-> H2O + Trans-Oct-2-enoyl-CoA  (cytosol)
   Genes: WP_091369718.1 or WP_091378776.1 or WP_091380017.1

12. Acyl-CoA dehydrogenase (octanoyl-CoA), EC 1.3.99.3
   FAD + Octanoyl-CoA (n-C8:0CoA) <-> FADH2 + Trans-Oct-2-enoyl-CoA  (cytosol)

13. Acetyl-CoA C-acyltransferase (octanoyl-CoA) (r), EC 2.3.1.9
   Acetyl-CoA + Octanoyl-CoA (n-C8:0CoA) <-> 3-Oxodecanoyl-CoA + CoA  (cytosol)
   Genes: WP_091371536.1 or WP_091380023.1

14. 3-hydroxyacyl-CoA dehydrogenase (3-oxodecanoyl-CoA), EC 1.1.1.35
   3-Oxodecanoyl-CoA + H+ + NADH <-> (S)-3-Hydroxydecanoyl-CoA + NAD+  (cytosol)
   Genes: WP_091372607.1 or WP_091381006.1

15. 3-hydroxyacyl-CoA dehydratase (3-hydroxydecanoyl-CoA), EC 4.2.1.74
   (S)-3-Hydroxydecanoyl-CoA <-> Trans-Dec-2-enoyl-CoA + H2O  (cytosol)
   Genes: WP_091369718.1 or WP_091378776.1 or WP_091380017.1

16. 3-hydroxyacyl-CoA dehydrogenase (3-oxodecanoyl-CoA), EC 1.1.1.35
   (S)-3-Hydroxydecanoyl-CoA + NAD+ -> 3-Oxodecanoyl-CoA + H+ + NADH  (cytosol)

17. Acetyl-CoA C-acyltransferase (dodecanoyl-CoA) (r), EC 2.3.1.9
   Acetyl-CoA + Dodecanoyl-CoA (n-C12:0CoA) <-> 3-Oxotetradecanoyl-CoA + CoA  (cytosol)
   Genes: WP_091371536.1 or WP_091380023.1

18. 3-hydroxyacyl-CoA dehydrogenase (3-oxotetradecanoyl-CoA), EC 1.1.1.35
   3-Oxotetradecanoyl-CoA + H+ + NADH <-> (S)-3-Hydroxytetradecanoyl-CoA + NAD+  (cytosol)
   Genes: WP_091372607.1 or WP_091381006.1

19. 3-hydroxyacyl-CoA dehydratase (3-hydroxytetradecanoyl-CoA), EC 4.2.1.74
   (S)-3-Hydroxytetradecanoyl-CoA <-> H2O + Trans-Tetradec-2-enoyl-CoA  (cytosol)
   Genes: WP_091369718.1 or WP_091378776.1 or WP_091380017.1

20. 3-cis-2-trans-enoyl-CoA isomerase, EC 5.3.3.8
   Tetradecenoyl-CoA (n-C14:1CoA) <-> Trans-Tetradec-2-enoyl-CoA  (cytosol)
   Genes: WP_091378776.1

21. Acetyl-CoA C-acyltransferase (tetradecanoyl-CoA) (r), EC 2.3.1.9
   Acetyl-CoA + Tetradecanoyl-CoA (n-C14:0CoA) <-> 3-Oxohexadecanoyl-CoA + CoA  (cytosol)
   Genes: WP_091371536.1 or WP_091380023.1

22. 3-hydroxyacyl-CoA dehydrogenase (3-oxohexadecanoyl-CoA), EC 1.1.1.35
   3-Oxohexadecanoyl-CoA + H+ + NADH <-> (S)-3-Hydroxyhexadecanoyl-CoA + NAD+  (cytosol)
   Genes: WP_091372607.1 or WP_091381006.1

23. 3-hydroxyacyl-CoA dehydratase (3-hydroxyhexadecanoyl-CoA), EC 4.2.1.74
   (S)-3-Hydroxyhexadecanoyl-CoA <-> H2O + Trans-Hexadec-2-enoyl-CoA  (cytosol)
   Genes: WP_091369718.1 or WP_091378776.1 or WP_091380017.1

24. 3-cis-2-trans-enoyl-CoA isomerase, EC 5.3.3.8
   Hexadecenoyl-CoA (n-C16:1CoA) <-> Trans-Hexadec-2-enoyl-CoA  (cytosol)
   Genes: WP_091378776.1

25. Acetyl-CoA acyltransferase (hexadecanoyl-CoA), (r)
   3-Oxooctadecanoyl-CoA + CoA <-> Acetyl-CoA + Palmitoyl-CoA (n-C16:0CoA)  (cytosol)
   Genes: WP_091371536.1

26. Acetyl-CoA carboxylase, EC 6.4.1.2
   Acetyl-CoA + ATP + Bicarbonate -> ADP + H+ + Malonyl-CoA + Phosphate  (cytosol)
   Genes: WP_091371290.1 and WP_091376282.1 and WP_091379001.1 and WP_091379004.1

27. Malonyl-CoA-ACP transacylase, EC 2.3.1.86
   Acyl carrier protein + Malonyl-CoA <-> CoA + Malonyl-[acyl-carrier protein]  (cytosol)
   Genes: WP_091378260.1 or (WP_091377363.1 and WP_091378260.1)

28. Beta-ketoacyl-ACP synthase, EC 2.3.1.86
   Acetyl-ACP + H+ + Malonyl-[acyl-carrier protein] -> Acyl carrier protein + Acetoacetyl-ACP + CO2  (cytosol)
   Genes: WP_091367659.1 or WP_091369554.1 or WP_091370659.1 or WP_091370670.1 or WP_091370685.1 or WP_091378999.1

29. Acetyl-CoA ACP transacylase, EC 2.3.1.86
   Acyl carrier protein + Acetyl-CoA <-> Acetyl-ACP + CoA  (cytosol)
   Genes: WP_091367659.1 or WP_091369554.1 or WP_091370670.1 or WP_091370685.1 or WP_091378999.1 or (WP_091370670.1 and WP_091377363.1)

30. Beta-ketoacyl-ACP synthase (2), EC 2.3.1.180
   Acetyl-CoA + H+ + Malonyl-[acyl-carrier protein] -> Acetoacetyl-ACP + CO2 + CoA  (cytosol)
   Genes: WP_091367659.1 or WP_091370670.1 or WP_091370685.1 or WP_091378999.1

31. 3-hydroxy-myristoyl-ACP synthesis
   Dodecanoyl-ACP (n-C12:0ACP) + 2 H+ + Malonyl-[acyl-carrier protein] + NADPH -> (R)-3-Hydroxytetradecanoyl-[acyl-carrier protein] + Acyl carrier protein + CO2 + NADP+  (cytosol)
   Genes: (WP_091367659.1 and WP_091375807.1) or (WP_091369554.1 and WP_091375807.1)

32. Malonyl-ACP decarboxylase, EC 4.1.1.87
   H+ + Malonyl-[acyl-carrier protein] -> Acetyl-ACP + CO2  (cytosol)
   Genes: WP_091367659.1 or WP_091369554.1 or WP_091370659.1 or WP_091370670.1 or WP_091370685.1 or WP_091378999.1

33. Acyl-CoA dehydrogenase (dodecanoyl-CoA), EC 1.3.99.3
   Dodecanoyl-CoA (n-C12:0CoA) + FAD -> Trans-Dodec-2-enoyl-CoA + FADH2  (cytosol)

34. 3-hydroxyacyl-CoA dehydratase (3-hydroxydodecanoyl-CoA), EC 4.2.1.74
   (S)-3-Hydroxydodecanoyl-CoA <-> Trans-Dodec-2-enoyl-CoA + H2O  (cytosol)
   Genes: WP_091378776.1

35. 3-cis-2-trans-enoyl-CoA isomerase, EC 5.3.3.8
   Octadecenoyl-CoA (n-C18:1CoA) <-> Trans-Octadec-2-enoyl-CoA  (cytosol)
   Genes: WP_091378776.1

36. 3-hydroxyacyl-CoA dehydratase (3-hydroxyoctadecanoyl-CoA), EC 4.2.1.134
   (S)-3-Hydroxyoctadecanoyl-CoA <-> H2O + Trans-Octadec-2-enoyl-CoA  (cytosol)
   Genes: WP_091378776.1

37. 3-hydroxyacyl-CoA dehydrogenase (3-oxododecanoyl-CoA), EC 1.1.1.35
   3-Oxododecanoyl-CoA + H+ + NADH <-> (S)-3-Hydroxydodecanoyl-CoA + NAD+  (cytosol)
   Genes: WP_091372607.1 or WP_091381006.1

38. 3-hydroxyacyl-CoA dehydrogenase (3-oxooctadecanoyl-CoA), peroxisomal, EC 1.1.1.35
   3-Oxooctadecanoyl-CoA + H+ + NADH <-> (S)-3-Hydroxyoctadecanoyl-CoA + NAD+  (cytosol)
   Genes: WP_091372607.1

Subsystem: Membrane Lipid Metabolism